A KEGG organism pathway
Organism: Paracoccus sediminicola (Prokaryotes > Bacteria > Alphaproteobacteria > Paracoccus)
Genes are placed on KEGG's reference pathway by orthology. The organism may not use every step.
Only part of this genome's gene assignments is listed here.

Reaction sequence 1 (genes listed for only part of it)
1) Malonyl-[acyl-carrier protein] => Malonyl-[acp] methyl ester. Reaction R09543.
2) Malonyl-[acp] methyl ester => 3-Ketoglutaryl-[acp] methyl ester. Malonyl-[acp] methyl ester + Malonyl-[acyl-carrier protein] <=> 3-Ketoglutaryl-[acp] methyl ester + CO2 + Acyl-carrier protein (R10115, EC 2.3.1.179, 2.3.1.41). Catalysed by 3-oxoacyl-[acyl-carrier-protein] synthase I: fabB (PAF18_08045); 3-oxoacyl-[acyl-carrier-protein] synthase II: fabF (PAF18_02970).
3) 3-Ketoglutaryl-[acp] methyl ester => 3-Hydroxyglutaryl-[acp] methyl ester. Reaction R10116.
4) 3-Hydroxyglutaryl-[acp] methyl ester => Enoylglutaryl-[acp] methyl ester. 3-Hydroxyglutaryl-[acp] methyl ester <=> Enoylglutaryl-[acp] methyl ester + H2O (R10117, EC 4.2.1.59). Catalysed by 3-hydroxyacyl-[acyl-carrier-protein] dehydratase: fabZ (PAF18_05470).
5) Enoylglutaryl-[acp] methyl ester => Glutaryl-[acp] methyl ester. Enoylglutaryl-[acp] methyl ester + NADPH + H+ <=> Glutaryl-[acp] methyl ester + NADP+ (R10118, EC 1.3.1.10). Catalysed by enoyl-[acyl-carrier protein] reductase I: fabI (PAF18_05680).
6) Glutaryl-[acp] methyl ester => 3-Ketopimeloyl-[acp] methyl ester. Glutaryl-[acp] methyl ester + Malonyl-[acyl-carrier protein] <=> 3-Ketopimeloyl-[acp] methyl ester + CO2 + Acyl-carrier protein (R10119, EC 2.3.1.179, 2.3.1.41). Catalysed by 3-oxoacyl-[acyl-carrier-protein] synthase I: fabB; 3-oxoacyl-[acyl-carrier-protein] synthase II: fabF.
7) 3-Ketopimeloyl-[acp] methyl ester => 3-Hydroxypimeloyl-[acp] methyl ester. Reaction R10120.
8) 3-Hydroxypimeloyl-[acp] methyl ester => Enoylpimeloyl-[acp] methyl ester. 3-Hydroxypimeloyl-[acp] methyl ester <=> Enoylpimeloyl-[acp] methyl ester + H2O (R10121, EC 4.2.1.59). Catalysed by 3-hydroxyacyl-[acyl-carrier-protein] dehydratase: fabZ.
9) Enoylpimeloyl-[acp] methyl ester => Pimeloyl-[acyl-carrier protein] methyl ester. Enoylpimeloyl-[acp] methyl ester + NADPH + H+ <=> Pimeloyl-[acyl-carrier protein] methyl ester + NADP+ (R10122, EC 1.3.1.10). Catalysed by enoyl-[acyl-carrier protein] reductase I: fabI.
10) Pimeloyl-[acyl-carrier protein] methyl ester => Pimeloyl-[acyl-carrier protein]. Reaction R09725.

This pathway is Biotin metabolism - Paracoccus sediminicola.
KEGG pathway pdim00780
Class: Metabolism > Metabolism of cofactors and vitamins
